RNA processing > RNA surveillance > exosome complex
Utricularia gibba, MapMan bin assignment (PLAZA 5.0)

Identifier: 16.4.1
Parent bin: RNA processing > RNA surveillance
Child terms with annotated genes: RNA processing > RNA surveillance > exosome complex > EXO9 core complex (7); RNA processing > RNA surveillance > exosome complex > associated co-factor activities (13)

RNA processing > RNA surveillance > exosome complex > EXO9 core complex (7):
- unitig_0.g1195
- unitig_27.g24998
- unitig_46.g18443
- unitig_52.g17116
- unitig_52.g17486
- unitig_747.g21326
- unitig_747.g21986

RNA processing > RNA surveillance > exosome complex > associated co-factor activities (13):
- unitig_21.g20433
- unitig_22.g5158
- unitig_22.g6570
- unitig_22.g6848
- unitig_46.g18088
- unitig_46.g18247
- unitig_699.g19288
- unitig_736.g22255
- unitig_747.g21786
- unitig_749.g13869
- unitig_899.g15248
- unitig_899.g15271
- unitig_899.g15291
